Peptidoglycan biosynthesis in Bacillus spizizenii TU-B-10

Class: Cell wall biogenesis. Proteins placed by automatic annotation (unreviewed entries).

Member: D-alanine--D-alanine ligase (EC 6.3.2.4). Genes: ddl (GYO_0677, G4NU24)
  2 D-alanine + ATP = D-alanyl-D-alanine + ADP + phosphate + H(+) [RHEA:11224]
Member: UDP-N-acetylmuramate dehydrogenase (EC 1.3.1.98). Genes: murB (GYO_1869, G4NS47)
  UDP-N-acetyl-alpha-D-muramate + NADP(+) = UDP-N-acetyl-3-O-(1-carboxyvinyl)-alpha-D-glucosamine + NADPH + H(+) [RHEA:12248]
Member: glutamate racemase (EC 5.1.1.3). Genes: murI (GYO_3085, G4NYR0)
  L-glutamate = D-glutamate [RHEA:12813]
Member: UDP-N-acetylmuramoyl-L-alanine--D-glutamate ligase (EC 6.3.2.9). Genes: murD (GYO_1866, G4NS44)
  UDP-N-acetyl-alpha-D-muramoyl-L-alanine + D-glutamate + ATP = UDP-N-acetyl-alpha-D-muramoyl-L-alanyl-D-glutamate + ADP + phosphate + H(+) [RHEA:16429]
Member: UDP-N-acetylglucosamine 1-carboxyvinyltransferase (EC 2.5.1.7). Genes: murA (GYO_4049, G4P1U0), murA (GYO_4087, G4P1X7)
  phosphoenolpyruvate + UDP-N-acetyl-alpha-D-glucosamine = UDP-N-acetyl-3-O-(1-carboxyvinyl)-alpha-D-glucosamine + phosphate [RHEA:18681]
Member: UDP-N-acetylmuramate--L-alanine ligase (EC 6.3.2.8). Genes: murC (GYO_3227, G4NZK0)
  UDP-N-acetyl-alpha-D-muramate + L-alanine + ATP = UDP-N-acetyl-alpha-D-muramoyl-L-alanine + ADP + phosphate + H(+) [RHEA:23372]
Member: UDP-N-acetylmuramoyl-L-alanyl-D-glutamate--2,6-diaminopimelate ligase (EC 6.3.2.13). Genes: murE (GYO_1864, G4NS42)
  UDP-N-acetyl-alpha-D-muramoyl-L-alanyl-D-glutamate + meso-2,6-diaminopimelate + ATP = UDP-N-acetyl-alpha-D-muramoyl-L-alanyl-gamma-D-glutamyl-meso-2,6-diaminopimelate + ADP + phosphate + H(+) [RHEA:23676]
Member: UDP-N-acetylmuramoyl-tripeptide--D-alanyl-D-alanine ligase (EC 6.3.2.10). Genes: murF (GYO_0678, G4NU25)
  D-alanyl-D-alanine + UDP-N-acetyl-alpha-D-muramoyl-L-alanyl-gamma-D-glutamyl-meso-2,6-diaminopimelate + ATP = UDP-N-acetyl-alpha-D-muramoyl-L-alanyl-gamma-D-glutamyl-meso-2,6-diaminopimeloyl-D-alanyl-D-alanine + ADP + phosphate + H(+) [RHEA:28374]
Member: phospho-N-acetylmuramoyl-pentapeptide-transferase (EC 2.7.8.13). Genes: mraY (GYO_1865, G4NS43)
  UDP-N-acetyl-alpha-D-muramoyl-L-alanyl-gamma-D-glutamyl-meso-2,6-diaminopimeloyl-D-alanyl-D-alanine + di-trans,octa-cis-undecaprenyl phosphate = di-trans,octa-cis-undecaprenyl diphospho-N-acetyl-alpha-D-muramoyl-L-alanyl-D-glutamyl-meso-2,6-diaminopimeloyl-D-alanyl-D-alanine + UMP [RHEA:28386]
Member: undecaprenyldiphospho-muramoylpentapeptide beta-N-acetylglucosaminyltransferase (EC 2.4.1.227). Genes: murG (GYO_1868, G4NS46)
  di-trans,octa-cis-undecaprenyl diphospho-N-acetyl-alpha-D-muramoyl-L-alanyl-D-glutamyl-meso-2,6-diaminopimeloyl-D-alanyl-D-alanine + UDP-N-acetyl-alpha-D-glucosamine = di-trans,octa-cis-undecaprenyl diphospho-[N-acetyl-alpha-D-glucosaminyl-(1->4)]-N-acetyl-alpha-D-muramoyl-L-alanyl-D-glutamyl-meso-2,6-diaminopimeloyl-D-alanyl-D-alanine + UDP + H(+) [RHEA:31227]
Other members. Genes: GYO_2765 (G4NPQ9), GYO_0542 (G4NQT5), pbpB (GYO_1862, G4NS40), spoVD (GYO_1863, G4NS41), GYO_0014 (G4NT07), GYO_0632 (G4NTX9), amj (GYO_0641, G4NTY8), GYO_1732 (G4NVL4), ykuD (GYO_1740, G4NVM2), GYO_2552 (G4NW17), GYO_2639 (G4NX64), pbpI (GYO_2971, G4NXY5)
